L-glutamate biosynthesis via GLT pathway in Aspergillus neoniger CBS 115656

Class: Amino-acid biosynthesis. Proteins placed by automatic annotation (unreviewed entries).

Sub-pathway: L-glutamate from 2-oxoglutarate and L-glutamine (NAD(+) route)
Step 1 of 1: glutamate synthase (NADH) (EC 1.4.1.14). Genes: BO87DRAFT_336524 (A0A318YFS1)
  2 L-glutamate + NAD(+) = L-glutamine + 2-oxoglutarate + NADH + H(+) [RHEA:13753]
